Propanoate degradation in Shouchella clausii KSM-K16

Class: Organic acid metabolism. Proteins placed by automatic annotation (unreviewed entries).

Member: methylisocitrate lyase (EC 4.1.3.30). Genes: ABC1807 (Q5WH13)
  (2S,3R)-3-hydroxybutane-1,2,3-tricarboxylate = pyruvate + succinate [RHEA:16809]
